Pathway: O-Antigen nucleotide sugar biosynthesis - Chlamydophila parapsittaci
KEGG pathway cpaa00541
Organism: Chlamydophila parapsittaci (Prokaryotes > Bacteria > Chlamydiota > Chlamydia)
Projected from a reference pathway through KEGG orthologs, so not all of it need apply to this organism.
Only part of this genome's gene assignments is listed here.
Class: Metabolism > Glycan biosynthesis and metabolism

[CMP-KDO biosynthesis, ribulose-5P => CMP-KDO (module M00063, partly present)]
(1) D-Ribulose 5-phosphate <=> D-Arabinose 5-phosphate. Reaction R01530.
(2) D-Arabinose 5-phosphate => 3-Deoxy-D-manno-octulosonate 8-phosphate. 3-Deoxy-D-manno-octulosonate 8-phosphate + Orthophosphate <=> Phosphoenolpyruvate + D-Arabinose 5-phosphate + H2O (R03254, EC 2.5.1.55). Catalysed by 2-dehydro-3-deoxyphosphooctonate aldolase (KDO 8-P synthase): kdsA (FI836_02800).
(3) 3-Deoxy-D-manno-octulosonate 8-phosphate => 3-Deoxy-D-manno-octulosonate. Reaction R03350.
(4) 3-Deoxy-D-manno-octulosonate => CMP-3-deoxy-D-manno-octulosonate. CTP + 3-Deoxy-D-manno-octulosonate <=> Diphosphate + CMP-3-deoxy-D-manno-octulosonate (R03351, EC 2.7.7.38). Catalysed by 3-deoxy-manno-octulosonate cytidylyltransferase (CMP-KDO synthetase): kdsB (FI836_00550).
